Lipoate biosynthesis in Thioalkalivibrio nitratireducens DSM 14787

Genome GCF_000321415.2 (Gammaproteobacteria); 3 of 3 orthologous groups present.

- LipA, Lipoate synthase (COG0320; EC 2.8.1.8): TVNIR_RS10310 (WP_015258975.1, 323 aa)
- LipB, Lipoate-protein ligase B (COG0321; EC 2.3.1.181): TVNIR_RS10315 (WP_015258976.1, 226 aa)
- LplA, Lipoate-protein ligase A (COG0095; EC 6.3.1.20): TVNIR_RS08855 (WP_015258673.1, 364 aa), TVNIR_RS15280 (WP_043739817.1, 327 aa)
